# Photosynthesis > photophosphorylation > chlororespiration > NADH dehydrogenase-like (NDH) complex > lumen subcomplex L > component PnsL3/PQL2

Organism: Aegilops tauschii
Source: MapMan bin assignment (PLAZA 5.0)

Genes assigned to this bin (2):
- AET2Gv20733200
- AET5Gv21072500

Identifier: 1.1.8.1.4.3
Parent bin: Photosynthesis > photophosphorylation > chlororespiration > NADH dehydrogenase-like (NDH) complex > lumen subcomplex L
